Glycerophospholipid metabolism in Natrarchaeobaculum aegyptiacum

Class: Membrane lipid metabolism. Proteins placed by automatic annotation (unreviewed entries).

Member: geranylgeranylglycerol-phosphate geranylgeranyltransferase (EC 2.5.1.42). Genes: B1756_17065 (A0A2Z2HWM3)
  sn-3-O-(geranylgeranyl)glycerol 1-phosphate + (2E,6E,10E)-geranylgeranyl diphosphate = 2,3-bis-O-(geranylgeranyl)-sn-glycerol 1-phosphate + diphosphate [RHEA:18109]
Member: sn-glycerol-1-phosphate dehydrogenase (EC 1.1.1.261). Genes: egsA (B1756_00625, A0A2Z2HNF4)
  sn-glycerol 1-phosphate + NADP(+) = dihydroxyacetone phosphate + NADPH + H(+) [RHEA:21416]
  sn-glycerol 1-phosphate + NAD(+) = dihydroxyacetone phosphate + NADH + H(+) [RHEA:21412]
Member: phosphoglycerol geranylgeranyltransferase (EC 2.5.1.41). Genes: B1756_12310 (A0A2Z2I3F1)
  sn-glycerol 1-phosphate + (2E,6E,10E)-geranylgeranyl diphosphate = sn-3-O-(geranylgeranyl)glycerol 1-phosphate + diphosphate [RHEA:23404]
Member: CDP-2,3-bis-(O-geranylgeranyl)-sn-glycerol synthase (EC 2.7.7.67). Genes: carS (B1756_13205, A0A2Z2I1W6)
  2,3-bis-O-(geranylgeranyl)-sn-glycerol 1-phosphate + CTP + H(+) = CDP-2,3-bis-O-(geranylgeranyl)-sn-glycerol + diphosphate [RHEA:25690]
